1288410.14 (emmamglass/ProbioticsAndWomensHealth): Propanoate metabolism
Organism: Pseudomonas guariconensis
10 reactions and 14 genes.
The model file names no subsystems; reactions are grouped by the subsystem or pathway that their identifiers have in BiGG, VMH, KEGG or MetaCyc, so a group may be only a fragment of its pathway.
Identifiers like psec:CCOS191_1562 are KEGG genes, often of other species, which seem to stand in for this genome's matching genes.

reaction | equation | compartment | EC | gene rule | PMID
1-Aminocyclopropane-1-Carboxylate Deaminase | 1-Aminocyclopropane-1-carboxylate + H2O <-> NH3 + 2-Oxobutyrate | cytosol | 3.5.99.7, 4.1.99.4- | psec:CCOS191_1562 | -
ATP:propanoate adenyltransferase | Propionate + ATP -> Propionyladenylate + PPi | cytosol | 6.2.1.1, 6.2.1.17 | pen:PSEEN3888 or psv:PVLB_08455 or pmon:X969_22430 or hyb:Q5W_03760 or pen:PSEEN3549 | -
Propionyladenylate:Coa Propionyltransferase | CoA + Propionyladenylate <-> AMP + H+ + Propionyl-CoA | cytosol | 6.2.1.1, 6.2.1.17 | pen:PSEEN3888 or psv:PVLB_08455 or pmon:X969_22430 or hyb:Q5W_03760 or pen:PSEEN3549 | -
PTAALT-RXN | Phosphate + Propionyl-CoA <-> Propionyl phosphate + CoA | cytosol | 2.3.1.-, 2.3.1.222, 2.3.1.8 | pen:PSEEN0916 | -
ATP:propanoate phosphotransferase | ATP + Propionate <-> ADP + Propionyl phosphate | cytosol | 2.7.2.1, 2.7.2.15 | achr:C2U31_11105 | -
Propanoate:CoA ligase (ADP-forming) | Propionate + ATP + CoA <-> ADP + Phosphate + Propionyl-CoA | cytosol | 6.2.1.13 | mez:Mtc_1391 | -
Propanoyl-Coa:Oxaloacetate C-Propanoyltransferase | H2O + Oxaloacetate + Propionyl-CoA -> 2-Methylcitrate + CoA + H+ | cytosol | 2.3.3.5, 4.1.3.31 | psv:PVLB_08385 | -
2-Hydroxybutane-1,2,3-tricarboxylate hydro-lyase | 2-Methylcitrate <-> H2O + cis-2-Methylaconitate | cytosol | 4.2.1.79 | ppw:PputW619_1779 | -
2-Methylisocitrate Dehydratase | cis-2-Methylaconitate + H2O <-> Methylisocitrate | cytosol | 4.2.1.99 | ppt:PPS_1921 | -
(2S,3R)-3-Hydroxybutane-1,2,3-tricarboxylate pyruvate-lyase | Methylisocitrate <-> Pyruvate + Succinate | cytosol | 4.1.3.30 | psv:PVLB_08380 or rop:ROP_30460 | -

Genes: ppt:PPS_1921, pen:PSEEN0916, psec:CCOS191_1562, pen:PSEEN3888, psv:PVLB_08455, pmon:X969_22430, hyb:Q5W_03760, pen:PSEEN3549, mez:Mtc_1391, psv:PVLB_08385, achr:C2U31_11105, psv:PVLB_08380, rop:ROP_30460, ppw:PputW619_1779